Organism: Cucumis sativus L.
Source: MapMan bin assignment (PLAZA 5.0)

Genes assigned to this bin (1):
- CsaV3_5G020720

MapMan bin: RNA biosynthesis > RNA polymerase III-dependent transcription > TFIIIb transcription factor complex > component BDP1
Identifier: 15.4.3.2
Parent bin: RNA biosynthesis > RNA polymerase III-dependent transcription > TFIIIb transcription factor complex
